A KEGG organism pathway
Organism: Lepidochelys kempii (Atlantic ridley) (Eukaryotes > Animals > Reptiles > Testudines)
Genes are placed on KEGG's reference pathway by orthology. The organism may not use every step.
Only part of this genome's gene assignments is listed here.

## Interactions and regulation (reference wiring, genes placed by orthology)
  Key: -> activation, -| inhibition, => induced expression, =| repressed expression, --- binding, -+- dissociation, ..> indirect effect, -/- lost interaction, ... state change.
  VWF group (VWF, THBS1, LAMC1, LAMB1, LAMA1, LAMA2, FN1, COL1A1, COL1A2, COL2A1, COL4A2, COL4A1, COL4A3, COL4A4, COL4A5, COL4A6, COL6A3, COL6A1, COL6A2, COL6A6, COL9A3, COL9A2, COL9A1, LAMA5, LAMA3, LAMA4, LAMB2, LAMB3, LAMB4, LAMC2, LAMC3, CHAD, RELN, SPP1, TNC, TNXB, TNR, TNN, IBSP, 140914013 [LAMB2]) -> the complex of ITGB1 group (ITGB1, ITGB3, ITGB4, ITGB5, ITGB6, ITGB7, ITGB8) + ITGA2B group (ITGA2B, ITGA1, ITGA2, ITGA3, ITGA4, ITGA5, ITGA6, ITGAV, ITGA7, ITGA8, ITGA9, ITGA10, ITGA11)
  FLNA --- the complex of ITGB1 group + ITGA2B group
  ZYX --- ACTN4/ACTN1
  ACTN4/ACTN1 --- the complex of ITGB1 group + ITGA2B group
  VASP --- the complex of ITGB1 group + ITGA2B group
  EMP2 --- ITGB1 group
  ITGB1 group --- CAV1/CAV2/CAV3; PRKCA/PRKCB/PRKCG
  ITGB1 group -> SRC; PTK2
  CAV1/CAV2/CAV3 -> FGR/FYN
  FGR/FYN -> SHC1 group (SHC1, SHC2, SHC3, SHC4) (phosphorylation)
  SHC1 group -> GRB2
  GRB2 -> SOS1/SOS2
  SOS1/SOS2 -> HRAS
  HRAS -> PIK3CD group (PIK3CD, PIK3CA, PIK3CB, PIK3R2, PIK3R1, PIK3R3); RAF1
  PIK3CD group is linked to ILK, PDPK1, AKT2/AKT3/AKT1 and VAV2/VAV1/VAV3 via Phosphatidylinositol-3,4,5-trisphosphate
  PDPK1 phosphorylates AKT2/AKT3/AKT1
  AKT2/AKT3/AKT1 -| GSK3B (phosphorylation)
  GSK3B -| CTNNB1 (phosphorylation)
  CTNNB1 => CCND1/CCND2/CCND3
  ILK --- PXN
  ILK phosphorylates AKT2/AKT3/AKT1
  PXN --- the complex of ITGB1 group + ITGA2B group; VCL; PARVG/PARVB/PARVA
  PARVG/PARVB/PARVA --- the complex of ITGB1 group + ITGA2B group; ILK
  VCL --- ACTN4/ACTN1; TLN2/TLN1
  TLN2/TLN1 --- the complex of ITGB1 group + ITGA2B group
  VAV2/VAV1/VAV3 -> RAC1/RAC2/RAC3
  RAC1/RAC2/RAC3 -> PAK2 group (PAK2, PAK3, PAK5, PAK6)
  RAC1/RAC2/RAC3 ..> MAPK10/MAPK8/MAPK9 (phosphorylation)
  PAK2 group phosphorylates RAF1 and MAP2K1
  PAK2 group -| MYLK group (MYLK, MYLK3, MYLK2, 140903986 [MYLK]) (phosphorylation)
  MYLK group -> MYL2 group (MYL2, MYL5, MYL7, MYL9, MYL10, MYL12B, MYL11, 140906810 [MYL12]) (phosphorylation)
  RAF1 phosphorylates MAP2K1
  RAF1 -| BAD (phosphorylation)
  MAP2K1 phosphorylates MAPK1/MAPK3
  MAP2K1 -| BAD (phosphorylation)
  MAPK1/MAPK3 phosphorylates ELK1 and BCL2
  ELK1 => CCND1/CCND2/CCND3; BIRC2/XIAP
  MAPK10/MAPK8/MAPK9 phosphorylates JUN
  JUN => CCND1/CCND2/CCND3
  PRKCA/PRKCB/PRKCG -> PTK2 (phosphorylation)
  PTK2 -> PIK3CD group; GRB2
  PTK2 phosphorylates SRC, RASGRF1 and BCAR1
  PTK2 -> SHC1 group; PXN (phosphorylation)
  PTK2 ..> CAPN2
  RASGRF1 -> RHOA/140901942 [RHOA]
  RHOA/140901942 [RHOA] -> ROCK1/ROCK2; PIP5K1C/PIP5K1B/140902798 [PIP5K]
  ROCK1/ROCK2 phosphorylates MYL2 group
  ROCK1/ROCK2 -| PPP1CC group (PPP1CC, PPP1CB, PPP1CA, PPP1R12A, PPP1R12B, 140900867 [PPP1C]) (phosphorylation)
  PPP1CC group -| MYL2 group (dephosphorylation)
  PIP5K1C/PIP5K1B/140902798 [PIP5K] is linked to VCL via 1-Phosphatidyl-D-myo-inositol 4,5-bisphosphate
  SRC phosphorylates ARHGAP35/ARHGAP5
  ARHGAP35/ARHGAP5 -| RHOA/140901942 [RHOA]
  CAPN2 -| TLN2/TLN1
  BCAR1 -> CRKL/CRK/140912270 [CRK]
  CRKL/CRK/140912270 [CRK] -> DOCK1; RAPGEF1; PXN
  RAPGEF1 -> RAP1B
  RAP1B -> MAPK10/MAPK8/MAPK9; BRAF
  BRAF phosphorylates MAP2K1
  DOCK1 -> RAC1/RAC2/RAC3
  PTEN -| PTK2 (dephosphorylation)
  PTEN -| Phosphatidylinositol-3,4,5-trisphosphate (dephosphorylation)
  Phosphatidylinositol-3,4,5-trisphosphate -> ILK; PDPK1; AKT2/AKT3/AKT1
  CDC42 -> PAK2 group
  CDC42 -> RAC1/RAC2/RAC3 (indirect effect)
  EGF group (EGF, PDGFA, PDGFB, VEGFA, VEGFB, PGF, VEGFD, VEGFC, PDGFD, PDGFC, IGF1, HGF, 140901961 [PGF]) -> EGFR group (EGFR, PDGFRA, ERBB2, IGF1R, PDGFRB, FLT1, FLT4, KDR, MET, 140917713 [FLT1])
  EGFR group -> SHC1 group; PTK2; PIK3CD group
  EMP1 --- EGFR group

## Genes
  140902798: 1-phosphatidylinositol-4-phosphate 5-kinase [K00889; EC 2.7.1.68]
  PIP5K1C (140903352): 1-phosphatidylinositol-4-phosphate 5-kinase [K00889; EC 2.7.1.68]
  PIP5K1B (140911678): 1-phosphatidylinositol-4-phosphate 5-kinase [K00889; EC 2.7.1.68]
  MYLK (140895451): myosin-light-chain kinase [K00907; EC 2.7.11.18]
  MYLK3 (140896543): myosin-light-chain kinase [K00907; EC 2.7.11.18]
  MYLK2 (140896695): myosin-light-chain kinase [K00907; EC 2.7.11.18]
  140903986: myosin-light-chain kinase [K00907; EC 2.7.11.18]
  PIK3CD (140900047): phosphatidylinositol-4,5-bisphosphate 3-kinase catalytic subunit alpha/beta/delta [K00922; EC 2.7.1.153]
  PIK3CA (140917147): phosphatidylinositol-4,5-bisphosphate 3-kinase catalytic subunit alpha/beta/delta [K00922; EC 2.7.1.153]
  PIK3CB (140917363): phosphatidylinositol-4,5-bisphosphate 3-kinase catalytic subunit alpha/beta/delta [K00922; EC 2.7.1.153]
  PTEN (140914866): phosphatidylinositol-3,4,5-trisphosphate 3-phosphatase and dual-specificity protein phosphatase PTEN [K01110; EC 3.1.3.16, 3.1.3.48, 3.1.3.67]
  CTNNB1 (140907356): catenin beta 1 [K02105]
  BAD (140915256): Bcl-2-antagonist of cell death [K02158]
  BCL2 (140907073): apoptosis regulator Bcl-2 [K02161]
  PIK3R2 (140903369): phosphoinositide-3-kinase regulatory subunit alpha/beta/delta [K02649]
  PIK3R1 (140911319): phosphoinositide-3-kinase regulatory subunit alpha/beta/delta [K02649]
  PIK3R3 (140916337): phosphoinositide-3-kinase regulatory subunit alpha/beta/delta [K02649]
  PRKCA (140898017): classical protein kinase C alpha type [K02677; EC 2.7.11.13]
  HRAS (140912550): GTPase HRas [K02833]
  GSK3B (140897093): glycogen synthase kinase 3 beta [K03083; EC 2.7.11.26]
  SOS1 (140909758): son of sevenless [K03099]
  SOS2 (140913544): son of sevenless [K03099]
  CAPN2 (140909454): calpain-2 [K03853; EC 3.4.22.53]
  VWF (140899437): von Willebrand factor [K03900]
  RASGRF1 (140895161): Ras-specific guanine nucleotide-releasing factor 1 [K04349]
  EGF (140910308): epidermal growth factor [K04357]
  PDGFA (140918217): platelet-derived growth factor subunit A [K04359]
  EGFR (140907268): epidermal growth factor receptor [K04361; EC 2.7.10.1]
  PDGFRA (140910620): platelet-derived growth factor receptor alpha [K04363; EC 2.7.10.1]
  GRB2 (140898325): growth factor receptor-bound protein 2 [K04364]
  BRAF (140902371): B-Raf proto-oncogene serine/threonine-protein kinase [K04365; EC 2.7.11.1]
  RAF1 (140914447): RAF proto-oncogene serine/threonine-protein kinase [K04366; EC 2.7.11.1]
  MAP2K1 (140895107): mitogen-activated protein kinase kinase 1 [K04368; EC 2.7.12.2]
  MAPK1 (140898836): mitogen-activated protein kinase 1/3 [K04371; EC 2.7.11.24]
  MAPK3 (140912264): mitogen-activated protein kinase 1/3 [K04371; EC 2.7.11.24]
  ELK1 (140902110): ETS domain-containing protein Elk-1 [K04375]
  RAC1 (140918239): Ras-related C3 botulinum toxin substrate 1 [K04392]
  CDC42 (140900162): cell division control protein 42 [K04393]
  PAK2 (140917467): p21-activated kinase 2 [K04410; EC 2.7.11.1]
  FLNA (140902340): filamin-A [K04437]
  CRKL (140898481): C-crk adapter molecule crk [K04438]
  CRK (140899735): C-crk adapter molecule crk [K04438]
  140912270: C-crk adapter molecule crk [K04438]
  MAPK10 (140910200): mitogen-activated protein kinase 8/9/10 (c-Jun N-terminal kinase) [K04440; EC 2.7.11.24]
  MAPK8 (140914654): mitogen-activated protein kinase 8/9/10 (c-Jun N-terminal kinase) [K04440; EC 2.7.11.24]
  MAPK9 (140915584): mitogen-activated protein kinase 8/9/10 (c-Jun N-terminal kinase) [K04440; EC 2.7.11.24]
  JUN (140916229): transcription factor AP-1 [K04448]
  AKT2 (140902128): RAC serine/threonine-protein kinase [K04456; EC 2.7.11.1]
  AKT3 (140909290): RAC serine/threonine-protein kinase [K04456; EC 2.7.11.1]
  AKT1 (140913426): RAC serine/threonine-protein kinase [K04456; EC 2.7.11.1]
  CCND1 (140912800): G1/S-specific cyclin-D1 [K04503]
  140901942: Ras homolog gene family, member A [K04513]
  RHOA (140914579): Ras homolog gene family, member A [K04513]
  ROCK1 (140906790): Rho-associated protein kinase 1 [K04514; EC 2.7.11.39]
  XIAP (140917769): E3 ubiquitin-protein ligase XIAP [K04725; EC 2.3.2.27]
  ERBB2 (140903823): receptor tyrosine-protein kinase erbB-2 [K05083; EC 2.7.10.1]
  IGF1R (140895067): insulin-like growth factor 1 receptor [K05087; EC 2.7.10.1]
  PDGFRB (140915562): platelet-derived growth factor receptor beta [K05089; EC 2.7.10.1]
  FLT1 (140910245): FMS-like tyrosine kinase 1 [K05096; EC 2.7.10.1]
  140917713: FMS-like tyrosine kinase 1 [K05096; EC 2.7.10.1]
  FLT4 (140915567): FMS-like tyrosine kinase 4 [K05097; EC 2.7.10.1]
  KDR (140910618): kinase insert domain protein receptor [K05098; EC 2.7.10.1]
  MET (140905240): proto-oncogene tyrosine-protein kinase Met [K05099; EC 2.7.10.1]
  VEGFA (140909365): vascular endothelial growth factor A [K05448]
  VEGFB (140914294): vascular endothelial growth factor A [K05448]
  VEGFD (140905185): vascular endothelial growth factor C/D [K05449]
  VEGFC (140910541): vascular endothelial growth factor C/D [K05449]
  PDGFD (140909356): platelet derived growth factor C/D [K05450]
  PDGFC (140910479): platelet derived growth factor C/D [K05450]
  IGF1 (140902894): insulin-like growth factor 1 [K05459]
  HGF (140905385): hepatocyte growth factor [K05460]
  LAMC1 (140915945): laminin, gamma 1 [K05635]
  LAMB1 (140905324): laminin, beta 1 [K05636]
  LAMA1 (140906822): laminin, alpha 1/2 [K05637]
  LAMA2 (140909004): laminin, alpha 1/2 [K05637]
  ACTN4 (140902141): actinin alpha 1/4 [K05699]
  ACTN1 (140912963): actinin alpha 1/4 [K05699]
  VCL (140914689): vinculin [K05700]
  FGR (140900325): tyrosine-protein kinase Fyn [K05703; EC 2.7.10.2]
  FYN (140908942): tyrosine-protein kinase Fyn [K05703; EC 2.7.10.2]
  SRC (140897277): tyrosine-protein kinase Src [K05704; EC 2.7.10.2]
  FN1 (140895879): fibronectin 1 [K05717]
  ITGB1 (140907746): integrin beta 1 [K05719]
  PTK2 (140906322): focal adhesion kinase 1 [K05725; EC 2.7.10.2]
  BCAR1 (140896053): breast cancer anti-estrogen resistance 1 [K05726]
  VAV2 (140899104): guanine nucleotide exchange factor VAV [K05730]
  VAV1 (140900953): guanine nucleotide exchange factor VAV [K05730]
  VAV3 (140916017): guanine nucleotide exchange factor VAV [K05730]
  ARHGAP35 (140902164): glucocorticoid receptor DNA-binding factor 1 [K05732]
  PAK3 (140917744): p21-activated kinase 3 [K05733; EC 2.7.11.1]
  PAK6 (140913092): p21-activated kinase 6 [K05735; EC 2.7.11.1]
  PAK5 (140909700): p21-activated kinase 5 [K05736; EC 2.7.11.1]
  PXN (140898833): paxillin [K05760]
  COL1A1 (140903855): collagen type I alpha [K06236]
  COL1A2 (140906173): collagen type I alpha [K06236]
  COL4A2 (140913380): collagen type IV alpha [K06237]
  COL4A1 (140913383): collagen type IV alpha [K06237]
  COL4A3 (140917000): collagen type IV alpha [K06237]
  COL4A4 (140917001): collagen type IV alpha [K06237]
  COL4A5 (140917753): collagen type IV alpha [K06237]
  COL4A6 (140917755): collagen type IV alpha [K06237]
  COL6A3 (140895893): collagen type VI alpha [K06238]
  COL6A1 (140895955): collagen type VI alpha [K06238]
  COL6A2 (140895957): collagen type VI alpha [K06238]
  COL6A6 (140907401): collagen type VI alpha [K06238]
  LAMA5 (140896948): laminin, alpha 3/5 [K06240]
  LAMA3 (140906770): laminin, alpha 3/5 [K06240]
  LAMA4 (140908946): laminin, alpha 4 [K06241]
  140914013: laminin, beta 2 [K06243]
  LAMB2 (140914016): laminin, beta 2 [K06243]
  LAMB3 (140901318): laminin, beta 3 [K06244]
  LAMB4 (140910749): laminin, beta 4 [K06245]
  LAMC2 (140915946): laminin, gamma 2 [K06246]
  LAMC3 (140899217): laminin, gamma 3 [K06247]
  CHAD (140897687): chondroadherin [K06248]
  RELN (140905353): reelin [K06249; EC 3.4.21.-]
  SPP1 (140910217): secreted phosphoprotein 1 [K06250]
  TNC (140899163): tenascin [K06252]
  TNXB (140904480): tenascin [K06252]
  TNR (140915888): tenascin [K06252]
  TNN (140916550): tenascin [K06252]
  IBSP (140910215): integrin binding sialoprotein [K06253]
  PPP1CC (140898640): serine/threonine-protein phosphatase PP1 catalytic subunit [K06269; EC 3.1.3.16]
  140900867: serine/threonine-protein phosphatase PP1 catalytic subunit [K06269; EC 3.1.3.16]
  PPP1CB (140909410): serine/threonine-protein phosphatase PP1 catalytic subunit [K06269; EC 3.1.3.16]
  PPP1CA (140912444): serine/threonine-protein phosphatase PP1 catalytic subunit [K06269; EC 3.1.3.16]
  PPP1R12A (140905073): protein phosphatase 1 regulatory subunit 12A [K06270]
  TLN2 (140894857): talin [K06271]
  TLN1 (140911043): talin [K06271]
  ILK (140904669): integrin-linked kinase [K06272; EC 2.7.11.1]
  ZYX (140898563): zyxin [K06273]
  VASP (140902025): vasodilator-stimulated phosphoprotein [K06274]
  PARVG (140900019): parvin [K06275]
  PARVB (140900025): parvin [K06275]
  PARVA (140912710): parvin [K06275]
  PDPK1 (140918025): 3-phosphoinositide dependent protein kinase-1 [K06276; EC 2.7.11.1]
  RAPGEF1 (140899397): Rap guanine nucleotide exchange factor 1 [K06277]
  CAV1 (140905239): caveolin 1 [K06278]
  SHC1 (140902619): SHC-transforming protein 1 [K06279]
  ITGA2B (140903753): integrin alpha 2B [K06476]
  ITGA1 (140911261): integrin alpha 1 [K06480]
  ITGA2 (140911263): integrin alpha 2 [K06481]
  ITGA3 (140904081): integrin alpha 3 [K06482]
  ITGA4 (140895701): integrin alpha 4 [K06483]
  ITGA5 (140900663): integrin alpha 5 [K06484]
  ITGA6 (140895643): integrin alpha 6 [K06485]
  ITGAV (140895720): integrin alpha V [K06487]
  ITGB3 (140903777): integrin beta 3 [K06493]
  ITGB4 (140898364): integrin beta 4 [K06525]
  ITGA7 (140900720): integrin alpha 7 [K06583]
  ITGA8 (140907663): integrin alpha 8 [K06584]
  ITGA9 (140907324): integrin alpha 9 [K06585]
  ITGA10 (140902492): integrin alpha 10 [K06586]
  ITGA11 (140917969): integrin alpha 11 [K06587]
  ITGB5 (140895456): integrin beta 5 [K06588]
  ITGB6 (140895292): integrin beta 6 [K06589]
  ITGB7 (140900856): integrin beta 7 [K06590]
  ITGB8 (140907556): integrin beta 8 [K06591]
  RAP1B (140905134): Ras-related protein Rap-1B [K07836]
  RAC2 (140903786): Ras-related C3 botulinum toxin substrate 2 [K07860]
  RAC3 (140897721): Ras-related C3 botulinum toxin substrate 3 [K07861]
  COL9A3 (140896935): collagen type IX alpha [K08131]
  COL9A2 (140900335): collagen type IX alpha [K08131]
  COL9A1 (140908691): collagen type IX alpha [K08131]
  CCND2 (140899368): G1/S-specific cyclin-D2 [K10151]
  CCND3 (140901385): G1/S-specific cyclin-D3 [K10152]
  MYL2 (140898543): myosin regulatory light chain 2 [K10351]
  PPP1R12B (140901244): protein phosphatase 1 regulatory subunit 12B [K12329]
  MYL5 (140911851): myosin regulatory light chain 5 [K12753]
  MYL7 (140903470): myosin regulatory light chain 7 [K12754]
  MYL9 (140897340): myosin regulatory light chain 9 [K12755]
  MYL10 (140899574): myosin regulatory light chain 10 [K12756]
  140906810: myosin regulatory light chain 12 [K12757]
  MYL12B (140906811): myosin regulatory light chain 12 [K12757]
  MYL11 (140913710): fast skeletal myosin light chain 2 [K12758]
  CAV2 (140905238): caveolin 2 [K12958]
  CAV3 (140915237): caveolin 3 [K12959]
  DOCK1 (140914947): dedicator of cytokinesis protein 1 [K13708]
  ARHGAP5 (140913144): Rho GTPase-activating protein 5 [K13709]
  BIRC2 (140909272): baculoviral IAP repeat-containing protein 2/3 [K16060]
  THBS1 (140913099): thrombospondin 1 [K16857]
  140901961: placenta growth factor [K16859]
  PGF (140913209): placenta growth factor [K16859]
  PDGFB (140904254): platelet-derived growth factor subunit B [K17386]
  ROCK2 (140908580): Rho-associated protein kinase 2 [K17388; EC 2.7.11.39]
  SHC2 (140903216): SHC-transforming protein 2 [K17447]
  SHC3 (140911589): SHC-transforming protein 3 [K17448]
  SHC4 (140894959): SHC-transforming protein 4 [K17449]
  PRKCB (140918052): classical protein kinase C beta type [K19662; EC 2.7.11.13]
  PRKCG (140902188): classical protein kinase C gamma type [K19663; EC 2.7.11.13]
  COL2A1 (140900790): collagen type II alpha [K19719]
  EMP1 (140904930): epithelial membrane protein 1 [K26255]
  EMP2 (140918342): epithelial membrane protein 2 [K26256]

This pathway is Focal adhesion - Lepidochelys kempii (Atlantic ridley).
KEGG pathway lkp04510
Class: Cellular Processes > Cellular community - eukaryotes
